AGORA2 Klebsiella oxytoca ERR2221287: Tryptophan metabolism
Organism: Klebsiella oxytoca ERR2221287
10 reactions and 14 genes.
Reactions are grouped by the subsystem they have in other AGORA2 strains.

1. Acetyl Coenzyme A C-Acetyltransferase (ACACT1r), EC 2.3.1.9
   2 Acetyl-CoA ⇌ Acetoacetyl-CoA + CoA  (cytoplasm)
   Genes: ERR2221287.contigs.RAST.CDS.1074 or ERR2221287.contigs.RAST.CDS.1890 or ERR2221287.contigs.RAST.CDS.2622 or ERR2221287.contigs.RAST.CDS.3837 or ERR2221287.contigs.RAST.CDS.2459 or ERR2221287.contigs.RAST.CDS.4261 or ERR2221287.contigs.RAST.CDS.1074 or ERR2221287.contigs.RAST.CDS.2622 or ERR2221287.contigs.RAST.CDS.3837 or ERR2221287.contigs.RAST.CDS.1890
   Rhea 21039; KEGG R00238; MetaNetX MNXR95194

2. anthranilate synthase (ANS), EC 4.1.3.27
   chorismate + L-glutamine → anthranilate + L-glutamate + H+ + Pyruvate  (cytoplasm)
   Genes: ERR2221287.contigs.RAST.CDS.3047 and ERR2221287.contigs.RAST.CDS.3048
   MetaNetX MNXR32743

3. anthranilate phosphoribosyltransferase (ANPRT), EC 2.4.2.18
   anthranilate + 5-Phospho-alpha-D-ribose 1-diphosphate → Diphosphate + N-(5-Phospho-D-ribosyl)anthranilate  (cytoplasm)
   Genes: ERR2221287.contigs.RAST.CDS.3048
   MetaNetX MNXR68365

4. phosphoribosylanthranilate isomerase (PRAI), EC 5.3.1.24
   N-(5-Phospho-D-ribosyl)anthranilate ⇌ 1-(2-Carboxyphenylamino)-1-deoxy-D-ribulose 5-phosphate  (cytoplasm)
   Genes: ERR2221287.contigs.RAST.CDS.3049
   MetaNetX MNXR4422

5. indole-3-glycerol-phosphate synthase (IGPS), EC 4.1.1.48
   1-(2-Carboxyphenylamino)-1-deoxy-D-ribulose 5-phosphate + H+ → C-(3-Indolyl)-glycerol 3-phosphate + CO2 + H2O  (cytoplasm)
   Genes: ERR2221287.contigs.RAST.CDS.3049
   MetaNetX MNXR3091

6. tryptophan synthase (indoleglycerol phosphate) (TRPS1), EC 4.2.1.20
   C-(3-Indolyl)-glycerol 3-phosphate + L-serine → Glyceraldehyde 3-phosphate + H2O + L-tryptophan  (cytoplasm)
   Genes: (ERR2221287.contigs.RAST.CDS.5106 or ERR2221287.contigs.RAST.CDS.3051) and (ERR2221287.contigs.RAST.CDS.5105 or ERR2221287.contigs.RAST.CDS.3050)
   MetaNetX MNXR7565

7. (1S,2R)-1-C-(indol-3-yl)glycerol 3-phosphate (TRPS3r), EC 4.2.1.20
   C-(3-Indolyl)-glycerol 3-phosphate ⇌ Glyceraldehyde 3-phosphate + Indole  (cytoplasm)
   Genes: (ERR2221287.contigs.RAST.CDS.3050 or ERR2221287.contigs.RAST.CDS.5105) and (ERR2221287.contigs.RAST.CDS.3051 or ERR2221287.contigs.RAST.CDS.5106)
   MetaNetX MNXR9546

8. tryptophan synthase (indole) (TRPS2), EC 4.2.1.122, 4.2.1.20
   Indole + L-serine → H2O + L-tryptophan  (cytoplasm)
   Genes: (ERR2221287.contigs.RAST.CDS.5106 or ERR2221287.contigs.RAST.CDS.3051) and (ERR2221287.contigs.RAST.CDS.5105 or ERR2221287.contigs.RAST.CDS.3050)

9. Tryptophanase (L-tryptophan) irreversible (TRPAS2i)
   H2O + L-tryptophan → Indole + Ammonium + Pyruvate  (cytoplasm)
   Genes: ERR2221287.contigs.RAST.CDS.2288

10. anthranilate synthase 2 (ANS2), EC 4.1.3.27
   chorismate + Ammonium → anthranilate + H2O + H+ + Pyruvate  (cytoplasm)
   Genes: ERR2221287.contigs.RAST.CDS.3047 and ERR2221287.contigs.RAST.CDS.3048
   MetaNetX MNXR81688

Genes: ERR2221287.contigs.RAST.CDS.1074, ERR2221287.contigs.RAST.CDS.1890, ERR2221287.contigs.RAST.CDS.2622, ERR2221287.contigs.RAST.CDS.3837, ERR2221287.contigs.RAST.CDS.2459, ERR2221287.contigs.RAST.CDS.4261, ERR2221287.contigs.RAST.CDS.3048, ERR2221287.contigs.RAST.CDS.3047, ERR2221287.contigs.RAST.CDS.3049, ERR2221287.contigs.RAST.CDS.2288, ERR2221287.contigs.RAST.CDS.5106, ERR2221287.contigs.RAST.CDS.3051, ERR2221287.contigs.RAST.CDS.5105, ERR2221287.contigs.RAST.CDS.3050